Organism: Tarenaya hassleriana
Source: MapMan bin assignment (PLAZA 5.0)

Genes assigned to this bin (2):
- THA.LOC104825029
- THA.LOC104818174

MapMan bin: Protein modification > phosphorylation > CMGC protein kinase superfamily > CDK protein kinase families > protein kinase (CDKA)
Identifier: 18.4.3.1.1
Parent bin: Protein modification > phosphorylation > CMGC protein kinase superfamily > CDK protein kinase families
